Nutrient uptake > nitrogen assimilation > ammonium assimilation > glutamate synthase activities > Fd-dependent glutamate synthase (Fd-GOGAT)
Citrus clementina, MapMan bin assignment (PLAZA 5.0)

Identifier: 25.1.4.2.1
Parent bin: Nutrient uptake > nitrogen assimilation > ammonium assimilation > glutamate synthase activities

Genes assigned to this bin (1):
- LOC18032011 (ferredoxin-dependent glutamate synthase, chloroplastic)
